DTDP-L-rhamnose biosynthesis in Duganella radicis

Class: Carbohydrate biosynthesis. Proteins placed by automatic annotation (unreviewed entries).

Member: dTDP-4-dehydrorhamnose 3,5-epimerase (EC 5.1.3.13). Genes: rfbC (GM676_31345, A0A6L6PTA6)
  dTDP-4-dehydro-6-deoxy-alpha-D-glucose = dTDP-4-dehydro-beta-L-rhamnose [RHEA:16969]
Member: dTDP-4-dehydrorhamnose reductase (EC 1.1.1.133). Genes: rfbD (GM676_27015, A0A6L6PQ86), rfbD (GM676_30845, A0A6L6PTG1)
  dTDP-beta-L-rhamnose + NADP(+) = dTDP-4-dehydro-beta-L-rhamnose + NADPH + H(+) [RHEA:21796]
